# Sulfur metabolism - Aliivibrio fischeri MJ11
KEGG pathway vfm00920
Organism: Aliivibrio fischeri MJ11 (Prokaryotes > Bacteria > other Gammaproteobacteria > Aliivibrio)
The steps and any description are KEGG's general ones. This genome's genes are matched to them by orthology.
Class: Metabolism > Energy metabolism

Sulfur is an essential element for life and the metabolism of organic sulfur compounds plays an important role in the global sulfur cycle. Sulfur occurs in various oxidation states ranging from +6 in sulfate to -2 in sulfide (H2S). Sulfate reduction can occur in both an energy consuming assimilatory pathway and an energy producing dissimilatory pathway. The assimilatory pathway, which is found in a wide range of organisms, produces reduced sulfur compounds for the biosynthesis of S-containing amino acids and does not lead to direct excretion of sulfide. In the dissimilatory pathway, which is restricted to obligatory anaerobic bacterial and archaeal lineages, sulfate (or sulfur) is the terminal electron acceptor of the respiratory chain producing large quantities of inorganic sulfide. Both pathways start from the activation of sulfate by reaction with ATP to form adenylyl sulfate (APS). In the assimilatory pathway APS is converted to 3'-phosphoadenylyl sulfate (PAPS) and then reduced to sulfite, and sulfite is further reduced to sulfide by the assimilatory sulfite reductase. In the dissimilatory pathway APS is directly reduced to sulfite, and sulfite is further reduced to sulfide by the dissimilatory sulfite reductase. The capacity for oxidation of sulfur is quite widespread among bacteria and archaea, comprising phototrophs and chemolithoautotrophs. The SOX (sulfur-oxidation) system is a well-known sulfur oxidation pathway and is found in both photosynthetic and non-photosynthetic sulfur-oxidizing bacteria. Green sulfur bacteria and purple sulfur bacteria carry out anoxygenic photosynthesis with reduced sulfur compounds such as sulfide and elemental sulfur, as well as thiosulfate (in some species with the SOX system), as the electron donor for photoautotrophic growth. In some chemolithoautotrophic sulfur oxidizers (such as Thiobacillus denitrificans), it has been suggested that dissimilatory sulfur reduction enzymes operate in the reverse direction, forming a sulfur oxidation pathway from sulfite to APS and then to sulfate.

Assimilatory sulfate reduction, sulfate => H2S (module M00176, complete in this genome)
(1) Sulfate <=> Adenylyl sulfate. ATP + Sulfate <=> Diphosphate + Adenylyl sulfate (R00529, EC 2.7.7.4). Catalysed by sulfate adenylyltransferase subunit 1: VFMJ11_0308; sulfate adenylyltransferase subunit 2: VFMJ11_0307.
(2) Adenylyl sulfate => 3'-Phosphoadenylyl sulfate. ATP + Adenylyl sulfate <=> ADP + 3'-Phosphoadenylyl sulfate (R00509, EC 2.7.1.25). Catalysed by adenylylsulfate kinase: cysC (VFMJ11_0310).
(3) 3'-Phosphoadenylyl sulfate => Sulfite. Thioredoxin + 3'-Phosphoadenylyl sulfate <=> Thioredoxin disulfide + Sulfite + Adenosine 3',5'-bisphosphate (R02021, EC 1.8.4.8). Catalysed by phosphoadenosine phosphosulfate reductase: cysH (VFMJ11_0299).
(4) Sulfite <=> Hydrogen sulfide. Hydrogen sulfide + 3 NADP+ + 3 H2O <=> Sulfite + 3 NADPH + 3 H+ (R00858, EC 1.8.1.2). Catalysed by sulfite reductase (NADPH) flavoprotein alpha-component: VFMJ11_0297; sulfite reductase (NADPH) hemoprotein beta-component: cysI (VFMJ11_0298).

Cysteine biosynthesis, serine => cysteine (module M00021, complete in this genome)
(1) L-Serine => O-Acetyl-L-serine. L-Serine + Acetyl-CoA <=> O-Acetyl-L-serine + CoA (R00586, EC 2.3.1.30). Catalysed by serine O-acetyltransferase: VFMJ11_0182, VFMJ11_2468.
(2) O-Acetyl-L-serine + Hydrogen sulfide => L-Cysteine. O-Acetyl-L-serine + Hydrogen sulfide <=> L-Cysteine + Acetate (R00897, EC 2.5.1.47). Catalysed by cysteine synthase: cysK (VFMJ11_2028).

Further reactions
3'-Phosphoadenylyl sulfate => Adenylyl sulfate. 3'-Phosphoadenylyl sulfate + H2O <=> Adenylyl sulfate + Orthophosphate (R00508, EC 3.1.3.7). Catalysed by 3'(2'), 5'-bisphosphate nucleotidase: cysQ (VFMJ11_2585).
O-Succinyl-L-homoserine + Hydrogen sulfide => Succinate + L-Homocysteine. O-Succinyl-L-homoserine + Hydrogen sulfide <=> L-Homocysteine + Succinate (R01288, EC 2.5.1.48). Catalysed by cystathionine gamma-synthase: metB (VFMJ11_2379).
Dimethyl sulfoxide => Dimethyl sulfide. Dimethyl sulfide + Menaquinone + H2O <=> Dimethyl sulfoxide + Menaquinol (R09501, EC 1.8.5.3). Catalysed by anaerobic dimethyl sulfoxide reductase subunit A: VFMJ11_A0106; anaerobic dimethyl sulfoxide reductase subunit B: dmsB (VFMJ11_A0105); anaerobic dimethyl sulfoxide reductase subunit C: dmsC (VFMJ11_A0104).
Thiosulfate => Sulfite. Thiosulfate + Cyanide ion <=> Sulfite + Thiocyanate (R01931, EC 2.8.1.1). Catalysed by thiosulfate/3-mercaptopyruvate sulfurtransferase: VFMJ11_1469, VFMJ11_A0124; thiosulfate sulfurtransferase: VFMJ11_2572; thiosulfate sulfurtransferase: VFMJ11_A0152.
L-Homoserine => O-Succinyl-L-homoserine. Succinyl-CoA + L-Homoserine <=> CoA + O-Succinyl-L-homoserine (R01777, EC 2.3.1.46). Catalysed by homoserine O-succinyltransferase/O-acetyltransferase: metA (VFMJ11_2169).

Modules complete in this genome
Cysteine biosynthesis, serine => cysteine (M00021)
Assimilatory sulfate reduction, sulfate => H2S (M00176)
